Organism: Zea mays
Source: MapMan bin assignment (MapMan store resource 537)

Genes assigned to this bin (1):
- LOC100381672 (uncharacterized LOC100381672)

MapMan bin: Protein modification > glycosylation > O-linked glycosylation > serine/threonine O-linked glycosylation > N-acetylglucosamine transferase (SEC)
Identifier: 18.1.2.2.2
Parent bin: Protein modification > glycosylation > O-linked glycosylation > serine/threonine O-linked glycosylation
